EMBL GEMs Pseudomonas caeni DSM 24390: Histidine metabolism
Organism: Pseudomonas caeni DSM 24390
10 reactions and 11 genes.
The model file names no subsystems; reactions are grouped by the subsystem or pathway that their identifiers have in BiGG, VMH, KEGG or MetaCyc, so a group may be only a fragment of its pathway.

- ATP + Alpha-D-Ribose 5-phosphate <-> AMP + H+ + 5-Phospho-alpha-D-ribose 1-diphosphate in the cytosol. Phosphoribosylpyrophosphate synthetase (EC 2.7.6.1), encoded by WP_022965090.1.
- ATP + 5-Phospho-alpha-D-ribose 1-diphosphate -> Diphosphate + 1-(5-Phosphoribosyl)-ATP in the cytosol. ATP phosphoribosyltransferase (EC 2.4.2.17), encoded by WP_022967597.1.
- H2O + 1-(5-Phosphoribosyl)-ATP -> H+ + Diphosphate + 1-(5-Phosphoribosyl)-AMP in the cytosol. Phosphoribosyl-ATP pyrophosphatase (EC 3.6.1.31), encoded by WP_022965409.1.
- H2O + 1-(5-Phosphoribosyl)-AMP -> 1-(5-Phosphoribosyl)-5-[(5-phosphoribosylamino)methylideneamino]imidazole-4-carboxamide in the cytosol. Phosphoribosyl-AMP cyclohydrolase (EC 3.5.4.19), encoded by WP_022965408.1.
- 1-(5-Phosphoribosyl)-5-[(5-phosphoribosylamino)methylideneamino]imidazole-4-carboxamide <-> 5-[(5-phospho-1-deoxyribulos-1-ylamino)methylideneamino]-1-(5-phosphoribosyl)imidazole-4-carboxamide in the cytosol. 1-(5-phosphoribosyl)-5-[(5-phosphoribosylamino)methylideneamino)imidazole-4-carboxamide isomerase (EC 5.3.1.16), encoded by WP_022967438.1.
- L-Glutamine + 5-[(5-phospho-1-deoxyribulos-1-ylamino)methylideneamino]-1-(5-phosphoribosyl)imidazole-4-carboxamide -> 5-Amino-1-(5-Phospho-D-ribosyl)imidazole-4-carboxamide + D-erythro-1-(Imidazol-4-yl)glycerol 3-phosphate + L-Glutamate + H+ in the cytosol. Imidazole-glycerol-3-phosphate synthase (EC 4.1.3.-), encoded by WP_022967437.1 and WP_022967439.1.
- D-erythro-1-(Imidazol-4-yl)glycerol 3-phosphate -> H2O + 3-(Imidazol-4-yl)-2-oxopropyl phosphate in the cytosol. Imidazoleglycerol-phosphate dehydratase (EC 4.2.1.19), encoded by WP_022967440.1.
- L-Glutamate + 3-(Imidazol-4-yl)-2-oxopropyl phosphate -> 2-Oxoglutarate + L-Histidinol phosphate in the cytosol. Histidinol-phosphate transaminase (EC 2.6.1.9), encoded by WP_022967599.1.
- H2O + L-Histidinol phosphate -> L-Histidinol + Phosphate in the cytosol. Histidinol-phosphatase (EC 3.1.3.15), encoded by WP_022966136.1.
- H2O + L-Histidinol + 2 Nicotinamide adenine dinucleotide -> 3 H+ + L-Histidine + 2 Nicotinamide adenine dinucleotide - reduced in the cytosol. Histidinol dehydrogenase (EC 1.1.1.23), encoded by WP_022967598.1.